MapMan bin: Protein homeostasis > autophagy > phagophore expansion > ATG12-ATG5-ATG16 conjugation system > regulatory factor (ATG5)
Species: Arabidopsis thaliana
Database: MapMan bin assignment (PLAZA 5.0)
Identifier: 19.3.3.3.2
Parent bin: Protein homeostasis > autophagy > phagophore expansion > ATG12-ATG5-ATG16 conjugation system

Genes assigned to this bin (1):
- APG5 (autophagy protein Apg5 family)
